# Thiamine metabolism - Stenotrophomonas pavanii
KEGG pathway spaq00730
Organism: Stenotrophomonas pavanii (Prokaryotes > Bacteria > other Gammaproteobacteria > Stenotrophomonas)
Genes are placed on KEGG's reference pathway by orthology. The organism may not use every step.
Only part of this genome's gene assignments is listed here.
Class: Metabolism > Metabolism of cofactors and vitamins

[Thiamine biosynthesis, archaea, AIR (+ NAD+) => TMP/TPP (module M00896, partly present)]
1. Glycine + NAD+ => ADP-5-ethyl-4-methylthiazole-2-carboxylate. Reaction R12026.
2. ADP-5-ethyl-4-methylthiazole-2-carboxylate => 2-(2-Carboxy-4-methylthiazol-5-yl)ethyl phosphate. Reaction R10711.
3. New starting compound: Aminoimidazole ribotide => 4-Amino-2-methyl-5-(phosphooxymethyl)pyrimidine. Aminoimidazole ribotide + S-Adenosyl-L-methionine <=> 4-Amino-2-methyl-5-(phosphooxymethyl)pyrimidine + 5'-Deoxyadenosine + L-Methionine + Formate + CO (R03472, EC 4.1.99.17). Catalysed by phosphomethylpyrimidine synthase: thiC (STNY_R35360).
4. 4-Amino-2-methyl-5-(phosphooxymethyl)pyrimidine => 4-Amino-5-hydroxymethyl-2-methylpyrimidine diphosphate. ATP + 4-Amino-2-methyl-5-(phosphooxymethyl)pyrimidine <=> ADP + 4-Amino-5-hydroxymethyl-2-methylpyrimidine diphosphate (R04509, EC 2.7.4.7). Catalysed by hydroxymethylpyrimidine/phosphomethylpyrimidine kinase: thiD (STNY_R16240).
5. 4-Amino-5-hydroxymethyl-2-methylpyrimidine diphosphate + 2-(2-Carboxy-4-methylthiazol-5-yl)ethyl phosphate => Thiamin monophosphate. Reaction R10712.
6. Thiamin monophosphate => Thiamin diphosphate. ATP + Thiamin monophosphate <=> ADP + Thiamin diphosphate (R00617, EC 2.7.4.16). Catalysed by thiamine-monophosphate kinase: thiL (STNY_R06550).

[Further reactions]
  1-Deoxy-D-xylulose 5-phosphate + Iminoglycine + Thiocarboxy-[sulfur-carrier protein] => 2-[(2R,5Z)-2-Carboxy-4-methylthiazol-5(2H)-ylidene]ethyl phosphate. 1-Deoxy-D-xylulose 5-phosphate + Iminoglycine + Thiocarboxy-[sulfur-carrier protein] <=> 2-[(2R,5Z)-2-Carboxy-4-methylthiazol-5(2H)-ylidene]ethyl phosphate + Sulfur-carrier protein + 2 H2O (R10247, EC 2.8.1.10). Catalysed by thiazole synthase: STNY_R34050.
  Thiamin monophosphate => Thiamine. Thiamin monophosphate + H2O <=> Thiamine + Orthophosphate (R02135, EC 3.1.3.1, 3.1.3.100). Catalysed by alkaline phosphatase: STNY_R30650; ribosome biogenesis GTPase / thiamine phosphate phosphatase: rsgA (STNY_R35810).
  4-Amino-5-hydroxymethyl-2-methylpyrimidine => 4-Amino-2-methyl-5-(phosphooxymethyl)pyrimidine. ATP + 4-Amino-5-hydroxymethyl-2-methylpyrimidine <=> ADP + 4-Amino-2-methyl-5-(phosphooxymethyl)pyrimidine (R03471, EC 2.7.1.49). Catalysed by hydroxymethylpyrimidine/phosphomethylpyrimidine kinase: thiD.
  Thiamin diphosphate => Thiamin monophosphate. Thiamin diphosphate + H2O <=> Thiamin monophosphate + Orthophosphate (R00615, EC 3.6.1.-). Catalysed by ribosome biogenesis GTPase / thiamine phosphate phosphatase: rsgA.
  Thiamin diphosphate => Thiamin triphosphate. Thiamin diphosphate + ADP <=> Thiamin triphosphate + AMP (R11319, EC 2.7.4.3). Catalysed by adenylate kinase: STNY_R35160.
  D-Glyceraldehyde 3-phosphate + Pyruvate => 1-Deoxy-D-xylulose 5-phosphate. Pyruvate + D-Glyceraldehyde 3-phosphate <=> 1-Deoxy-D-xylulose 5-phosphate + CO2 (R05636, EC 2.2.1.7). Catalysed by 1-deoxy-D-xylulose-5-phosphate synthase: dxs (STNY_R29640).
